# Coenzyme metabolism > FMN/FAD biosynthesis

Organism: Zoysia japonica ssp. nagirizaki
Source: MapMan bin assignment (PLAZA 5.0)

Coenzyme metabolism > FMN/FAD biosynthesis > ribitol kinase (1):
- Zjn_sc00045.1.g02790.1.sm.mkhc

Coenzyme metabolism > FMN/FAD biosynthesis > FAD synthetase (RibF) (1):
Zjn_sc00014.1.g07520.1.sm.mkhc

Coenzyme metabolism > FMN/FAD biosynthesis > FAD pyrophosphatase (1):
Zjn_sc00165.1.g00100.1.sm.mkhc

Coenzyme metabolism > FMN/FAD biosynthesis > monofunctional GTP cyclohydrolase II (RibA) (1):
- Zjn_sc00012.1.g06340.1.am.mkhc

Coenzyme metabolism > FMN/FAD biosynthesis > bifunctional GTP cyclohydrolase II (RibA) and DHBP synthase (RibB) (1):
- Zjn_sc00020.1.g00430.1.am.mkhc

Coenzyme metabolism > FMN/FAD biosynthesis > pyrimidine deaminase (PyrD) (1):
- Zjn_sc00003.1.g14670.1.sm.mkhc

Coenzyme metabolism > FMN/FAD biosynthesis > pyrimidine phosphatase (PyrP) (2):
Zjn_sc00056.1.g04640.1.sm.mk, Zjn_sc00041.1.g01000.1.sm.mkhc

Coenzyme metabolism > FMN/FAD biosynthesis > riboflavin synthase (RibC) (2):
- Zjn_sc04288.1.g00010.1.am.mk
- Zjn_sc00113.1.g00970.1.sm.mk

Identifier: 7.10
Parent bin: Coenzyme metabolism
Child terms with annotated genes: Coenzyme metabolism > FMN/FAD biosynthesis > ribitol kinase (1); Coenzyme metabolism > FMN/FAD biosynthesis > FAD synthetase (RibF) (1); Coenzyme metabolism > FMN/FAD biosynthesis > FAD pyrophosphatase (1); Coenzyme metabolism > FMN/FAD biosynthesis > monofunctional GTP cyclohydrolase II (RibA) (1); Coenzyme metabolism > FMN/FAD biosynthesis > bifunctional GTP cyclohydrolase II (RibA) and DHBP synthase (RibB) (1); Coenzyme metabolism > FMN/FAD biosynthesis > pyrimidine deaminase (PyrD) (1); Coenzyme metabolism > FMN/FAD biosynthesis > pyrimidine phosphatase (PyrP) (2); Coenzyme metabolism > FMN/FAD biosynthesis > riboflavin synthase (RibC) (2)
